A KEGG organism pathway
Organism: Mannheimia varigena USDA-ARS-USMARC-1312 (Prokaryotes > Bacteria > other Gammaproteobacteria > Mannheimia)
Derived from the reference map by orthology, which does not show that the pathway is active here.

Genes:
X874_8090: aspartate racemase [K01779; EC 5.1.1.13]

The pathway described above: Nonribosomal peptide structures - Mannheimia varigena USDA-ARS-USMARC-1312
KEGG pathway mvg01054
Class: Metabolism > Metabolism of terpenoids and polyketides
